Organism: Salibacterium salarium. Proteins placed by automatic annotation (unreviewed entries).

Sub-pathway: (S)-dihydroorotate from bicarbonate
Step 1 of 3: carbamoyl-phosphate synthase (glutamine-hydrolyzing) (EC 6.3.5.5); glutaminase (EC 3.5.1.2). Genes: carA (D7Z54_21125, A0A3R9P2D6), carA (D7Z54_22130, A0A3R9P685), carA (D7Z54_21630, A0A3R9Q0Y7), carA (D7Z54_23010, A0A3R9RAK4)
  hydrogencarbonate + L-glutamine + 2 ATP + H2O = carbamoyl phosphate + L-glutamate + 2 ADP + phosphate + 2 H(+) [RHEA:18633]
  L-glutamine + H2O = L-glutamate + NH4(+) [RHEA:15889]
Step 1 of 3: carbamoyl-phosphate synthase (glutamine-hydrolyzing) (EC 6.3.5.5); carbamoyl-phosphate synthase (ammonia) (EC 6.3.4.16). Genes: carB (D7Z54_23015, A0A3R9Q0I9), carB (D7Z54_22135, A0A3R9QIJ8), carB (D7Z54_21130, A0A3R9QQU6), carB (D7Z54_21625, A0A428MYS9)
  hydrogencarbonate + L-glutamine + 2 ATP + H2O = carbamoyl phosphate + L-glutamate + 2 ADP + phosphate + 2 H(+) [RHEA:18633]
  hydrogencarbonate + NH4(+) + 2 ATP = carbamoyl phosphate + 2 ADP + phosphate + 2 H(+) [RHEA:18029]
Step 2 of 3: aspartate carbamoyltransferase (EC 2.1.3.2). Genes: pyrB (D7Z54_21640, A0A3R9Q109), pyrB (D7Z54_21115, A0A428MZ69)
  carbamoyl phosphate + L-aspartate = N-carbamoyl-L-aspartate + phosphate + H(+) [RHEA:20013]
Step 3 of 3: dihydroorotase (EC 3.5.2.3). Genes: pyrC (D7Z54_21120, A0A3R9QIT5)
  (S)-dihydroorotate + H2O = N-carbamoyl-L-aspartate + H(+) [RHEA:24296]

Sub-pathway: orotate from (S)-dihydroorotate (NAD(+) route)
Step 1 of 1: dihydroorotate dehydrogenase (NAD(+)) (EC 1.3.1.14). Genes: pyrD (D7Z54_21140, A0A3R9QIE3), pyrD (D7Z54_21615, A0A3R9RAY0)
  (S)-dihydroorotate + NAD(+) = orotate + NADH + H(+) [RHEA:13513]
  (S)-dihydroorotate + A = orotate + AH2 [RHEA:18073]
Step 1 of 1: dihydroorotate dehydrogenase (NAD(+)) (EC 1.3.1.14); dihydroorotate oxidase (fumarate) (EC 1.3.98.1). Genes: pyrD (D7Z54_20590, A0A3R9P6L1)
  (S)-dihydroorotate + NAD(+) = orotate + NADH + H(+) [RHEA:13513]
  (S)-dihydroorotate + fumarate = orotate + succinate [RHEA:30059]
  (S)-dihydroorotate + A = orotate + AH2 [RHEA:18073]

Sub-pathway: UMP from orotate
Step 1 of 2: orotate phosphoribosyltransferase (EC 2.4.2.10). Genes: pyrE (D7Z54_21605, A0A3R9PIA8), pyrE (D7Z54_21150, A0A428MZ29)
  orotidine 5'-phosphate + diphosphate = orotate + 5-phospho-alpha-D-ribose 1-diphosphate [RHEA:10380]
Step 2 of 2: orotidine-5'-phosphate decarboxylase (EC 4.1.1.23). Genes: pyrF (D7Z54_21610, A0A3R9P519), pyrF (D7Z54_21145, A0A3R9WQE3)
  orotidine 5'-phosphate + H(+) = UMP + CO2 [RHEA:11596]

Not placed at a step:
Other members. Genes: pyrK (D7Z54_21620, A0A428MZ28), pyrK (D7Z54_21135, A0A428MZA8)

Pathway: UMP biosynthesis via de novo pathway (pyrimidine metabolism) in Salibacterium salarium.
